# Thiamine metabolism - Neisseria elongata
KEGG pathway nel00730
Organism: Neisseria elongata (Prokaryotes > Bacteria > Betaproteobacteria > Neisseria)
Derived from the reference map by orthology, which does not show that the pathway is active here.
Class: Metabolism > Metabolism of cofactors and vitamins

Thiamine biosynthesis, prokaryotes, AIR (+ DXP/glycine) => TMP/TPP (module M00895, partly present)
Step 1: Sulfur-carrier protein => Adenylyl-[sulfur-carrier protein]. Reaction R07459. No gene is listed for this step.
Step 2: Adenylyl-[sulfur-carrier protein] => Thiocarboxy-[sulfur-carrier protein]. Reaction R07461. No gene is listed for this step.
Step 3: New starting compound: Glycine => Iminoglycine. Glycine + Oxygen <=> Iminoglycine + Hydrogen peroxide (R07463, EC 1.4.3.19). Catalysed by glycine oxidase: NELON_02175.
Step 4: 1-Deoxy-D-xylulose 5-phosphate + Iminoglycine + Thiocarboxy-[sulfur-carrier protein] => 2-[(2R,5Z)-2-Carboxy-4-methylthiazol-5(2H)-ylidene]ethyl phosphate. 1-Deoxy-D-xylulose 5-phosphate + Iminoglycine + Thiocarboxy-[sulfur-carrier protein] <=> 2-[(2R,5Z)-2-Carboxy-4-methylthiazol-5(2H)-ylidene]ethyl phosphate + Sulfur-carrier protein + 2 H2O (R10247, EC 2.8.1.10). Catalysed by thiazole synthase: NELON_02160.
Step 5: 2-[(2R,5Z)-2-Carboxy-4-methylthiazol-5(2H)-ylidene]ethyl phosphate => 2-(2-Carboxy-4-methylthiazol-5-yl)ethyl phosphate. Reaction R09977. No gene is listed for this step.
Step 6: New starting compound: Aminoimidazole ribotide => 4-Amino-2-methyl-5-(phosphooxymethyl)pyrimidine. Aminoimidazole ribotide + S-Adenosyl-L-methionine <=> 4-Amino-2-methyl-5-(phosphooxymethyl)pyrimidine + 5'-Deoxyadenosine + L-Methionine + Formate + CO (R03472, EC 4.1.99.17). Catalysed by phosphomethylpyrimidine synthase: NELON_11175.
Step 7: 4-Amino-2-methyl-5-(phosphooxymethyl)pyrimidine => 4-Amino-5-hydroxymethyl-2-methylpyrimidine diphosphate. ATP + 4-Amino-2-methyl-5-(phosphooxymethyl)pyrimidine <=> ADP + 4-Amino-5-hydroxymethyl-2-methylpyrimidine diphosphate (R04509, EC 2.7.4.7). Catalysed by hydroxymethylpyrimidine/phosphomethylpyrimidine kinase: NELON_03730.
Step 8: 4-Amino-5-hydroxymethyl-2-methylpyrimidine diphosphate + 2-(2-Carboxy-4-methylthiazol-5-yl)ethyl phosphate => Thiamin monophosphate. 4-Amino-5-hydroxymethyl-2-methylpyrimidine diphosphate + 2-(2-Carboxy-4-methylthiazol-5-yl)ethyl phosphate <=> Thiamin monophosphate + Diphosphate + CO2 (R10712, EC 2.5.1.3). Catalysed by thiamine-phosphate pyrophosphorylase: NELON_02170.
Step 9: Thiamin monophosphate => Thiamin diphosphate. ATP + Thiamin monophosphate <=> ADP + Thiamin diphosphate (R00617, EC 2.7.4.16). Catalysed by thiamine-monophosphate kinase: NELON_10945.

Thiamine salvage pathway, HMP/HET => TMP (module M00899, partly present)
Step 1: 5-(2-Hydroxyethyl)-4-methylthiazole => 4-Methyl-5-(2-phosphooxyethyl)thiazole. Reaction R04448. No gene is listed for this step.
Step 2: New starting compound: 4-Amino-5-hydroxymethyl-2-methylpyrimidine => 4-Amino-2-methyl-5-(phosphooxymethyl)pyrimidine. ATP + 4-Amino-5-hydroxymethyl-2-methylpyrimidine <=> ADP + 4-Amino-2-methyl-5-(phosphooxymethyl)pyrimidine (R03471, EC 2.7.1.49). Catalysed by hydroxymethylpyrimidine/phosphomethylpyrimidine kinase: NELON_03730.
Step 3: 4-Amino-2-methyl-5-(phosphooxymethyl)pyrimidine => 4-Amino-5-hydroxymethyl-2-methylpyrimidine diphosphate. Reaction R04509 (NELON_03730), as in step 7 of module M00895.
Step 4: 4-Amino-5-hydroxymethyl-2-methylpyrimidine diphosphate + 4-Methyl-5-(2-phosphooxyethyl)thiazole => Thiamin monophosphate. 4-Amino-5-hydroxymethyl-2-methylpyrimidine diphosphate + 4-Methyl-5-(2-phosphooxyethyl)thiazole <=> Diphosphate + Thiamin monophosphate (R03223, EC 2.5.1.3). Catalysed by thiamine-phosphate pyrophosphorylase: NELON_02170.

Further reactions
- Thiamin monophosphate => Thiamine. Thiamin monophosphate + H2O <=> Thiamine + Orthophosphate (R02135, EC 3.1.3.100). Catalysed by ribosome biogenesis GTPase / thiamine phosphate phosphatase: NELON_02015.
- Thiamin diphosphate => Thiamin monophosphate. Thiamin diphosphate + H2O <=> Thiamin monophosphate + Orthophosphate (R00615, EC 3.6.1.-). Catalysed by ribosome biogenesis GTPase / thiamine phosphate phosphatase: NELON_02015.
- Thiamin diphosphate => Thiamin triphosphate. Thiamin diphosphate + ADP <=> Thiamin triphosphate + AMP (R11319, EC 2.7.4.3). Catalysed by adenylate kinase: NELON_05065.
- D-Glyceraldehyde 3-phosphate + Pyruvate => 1-Deoxy-D-xylulose 5-phosphate. Pyruvate + D-Glyceraldehyde 3-phosphate <=> 1-Deoxy-D-xylulose 5-phosphate + CO2 (R05636, EC 2.2.1.7). Catalysed by 1-deoxy-D-xylulose-5-phosphate synthase: NELON_00140.
- [Enzyme]-cysteine + L-Cysteine => [Enzyme]-S-sulfanylcysteine. [Enzyme]-cysteine + L-Cysteine <=> [Enzyme]-S-sulfanylcysteine + L-Alanine (R07460, EC 2.8.1.7). Catalysed by cysteine desulfurase: NELON_06030.
